A KEGG organism pathway
Organism: Dialister sp. UW_FK_DIAL1_1 (Prokaryotes > Bacteria > other Bacillota > Dialister)
The steps and any description are KEGG's general ones. This genome's genes are matched to them by orthology.
Only part of this genome's gene assignments is listed here.

## Genes
  dnaK (ACFWUL_03130): molecular chaperone DnaK [K04043]
  groL (ACFWUL_02360): chaperonin GroEL [K04077; EC 5.6.1.7]

Name of this pathway: Integrated stress response (ISR) signaling pathway - Dialister sp. UW_FK_DIAL1_1
KEGG pathway diu04156
Class: Cellular Processes > Cell growth and death
